One subsystem of Mitsuaria_sp__H24L5A_SEED_model (LuisSoares/MMinte), a genome-scale metabolic model of Mitsuaria sp. H24L5A: 11 reactions and 15 genes.
The model file names no subsystems; reactions are grouped by the subsystem or pathway that their identifiers have in BiGG, VMH, KEGG or MetaCyc, so a group may be only a fragment of its pathway.

reaction | equation | compartment | EC | gene rule | PMID
phosphate oxaloacetate carboxy lyase adding phosphatephosphoenolpyruvate forming | Phosphate + Oxaloacetate + H+ ⇌ H2O + CO2 + Phosphoenolpyruvate | cytosol_0 | 4.1.1.31 | fig|557855.3.peg.1207 or fig|557855.3.peg.1268 | -
(S)-lactaldehyde:NAD+ oxidoreductase | H2O + NAD + L-Lactaldehyde ⇌ NADH + 2 H+ + L-Lactate | cytosol_0 | 1.2.1.-, 1.2.1.21, 1.2.1.22 | fig|557855.3.peg.2839 or fig|557855.3.peg.590 or fig|557855.3.peg.4231 | -
(S)-Lactate:ferricytochrome-c 2-oxidoreductase | 2 Cytochrome c3+ + L-Lactate ⇌ Pyruvate + 2 H+ + 2 Cytochrome c2+ | cytosol_0 | 1.1.2.3 | fig|557855.3.peg.2175 | -
Pyruvate:oxygen 2-oxidoreductase (phosphorylating) | O2 + Phosphate + Pyruvate + H+ → CO2 + H2O2 + Acetylphosphate | cytosol_0 | 1.2.3.3 | fig|557855.3.peg.2432 | -
Lactate ferricytochrome c 2 oxidoreductase | 2 Cytochrome c3+ + D-Lactate ⇌ Pyruvate + 2 H+ + 2 Cytochrome c2+ | cytosol_0 | 1.1.2.4 | fig|557855.3.peg.5076 | -
ATP:pyruvate,water phosphotransferase | H2O + ATP + Pyruvate → Phosphate + AMP + Phosphoenolpyruvate + 3 H+ | cytosol_0 | 2.7.9.2 | fig|557855.3.peg.2884 or fig|557855.3.peg.886 | -
Lactate NAD oxidoreductase | NAD + D-Lactate ⇌ NADH + Pyruvate + H+ | cytosol_0 | 1.1.1.28 | fig|557855.3.peg.5076 or fig|557855.3.peg.5076 | -
S lactate acetaldehyde lyase formate forming | L-Lactate ⇌ Formate + Acetaldehyde | cytosol_0 | 4.1.2.36 | fig|557855.3.peg.3285 | -
(S)-Malate:NADP+ oxidoreductase(oxaloacetate-decarboxylating) | NADP + L-Malate → NADPH + CO2 + Pyruvate | cytosol_0 | 1.1.1.40 | fig|557855.3.peg.4417 | -
S Lactoylglutathione hydrolase | H2O + (R)-S-Lactoylglutathione → GSH + H+ + D-Lactate | cytosol_0 | 3.1.2.6 | fig|557855.3.peg.4872 | -
S Lactoylglutathione methylglyoxal lyase isomerizing | (R)-S-Lactoylglutathione ⇌ GSH + 2-Oxopropanal | cytosol_0 | 4.4.1.5 | fig|557855.3.peg.1951 or fig|557855.3.peg.1127 | -

Genes: fig|557855.3.peg.2432, fig|557855.3.peg.5076, fig|557855.3.peg.2884, fig|557855.3.peg.886, fig|557855.3.peg.1207, fig|557855.3.peg.1268, fig|557855.3.peg.2175, fig|557855.3.peg.2839, fig|557855.3.peg.590, fig|557855.3.peg.4231, fig|557855.3.peg.4417, fig|557855.3.peg.3285, fig|557855.3.peg.4872, fig|557855.3.peg.1951, fig|557855.3.peg.1127

Subsystem: Pyruvate metabolism